Pyridoxal 5'-phosphate salvage in Rhynchosporium secalis

Class: Cofactor metabolism. Proteins placed by automatic annotation (unreviewed entries).

Sub-pathway: pyridoxal 5'-phosphate from pyridoxine 5'-phosphate
Step 1 of 1: pyridoxal 5'-phosphate synthase (EC 1.4.3.5). Genes: RSE6_10133 (A0A1E1MJN0)
  pyridoxine 5'-phosphate + O2 = pyridoxal 5'-phosphate + H2O2 [RHEA:15149]
  pyridoxamine 5'-phosphate + O2 + H2O = pyridoxal 5'-phosphate + H2O2 + NH4(+) [RHEA:15817]
